Phenylalanine, tyrosine and tryptophan biosynthesis - Asparagus officinalis (garden asparagus)
KEGG pathway aof00400
Organism: Asparagus officinalis (garden asparagus) (Eukaryotes > Plants > Monocots > Asparagus family)
Projected from a reference pathway through KEGG orthologs, so not all of it need apply to this organism.
Only part of this genome's gene assignments is listed here.
Class: Metabolism > Amino acid metabolism

## Shikimate pathway, phosphoenolpyruvate + erythrose-4P => chorismate (module M00022, complete in this genome)
Step 1: Phosphoenolpyruvate + D-Erythrose 4-phosphate => 2-Dehydro-3-deoxy-D-arabino-heptonate 7-phosphate. Phosphoenolpyruvate + D-Erythrose 4-phosphate + H2O <=> 2-Dehydro-3-deoxy-D-arabino-heptonate 7-phosphate + Orthophosphate (R01826, EC 2.5.1.54). Catalysed by 3-deoxy-7-phosphoheptulonate synthase: 109833981, 109834542, 109847618.
Step 2: 2-Dehydro-3-deoxy-D-arabino-heptonate 7-phosphate => 3-Dehydroquinate. 2-Dehydro-3-deoxy-D-arabino-heptonate 7-phosphate <=> 3-Dehydroquinate + Orthophosphate (R03083, EC 4.2.3.4). Catalysed by 3-dehydroquinate synthase: 109847589.
Step 3: 3-Dehydroquinate <=> 3-Dehydroshikimate. 3-Dehydroquinate <=> 3-Dehydroshikimate + H2O (R03084, EC 4.2.1.10). Catalysed by 3-dehydroquinate dehydratase / shikimate dehydrogenase: 109819960, 109831772.
Step 4: 3-Dehydroshikimate <=> Shikimate. Shikimate + NADP+ <=> 3-Dehydroshikimate + NADPH + H+ (R02413, EC 1.1.1.25). Catalysed by 3-dehydroquinate dehydratase / shikimate dehydrogenase: 109819960, 109831772.
Step 5: Shikimate => Shikimate 3-phosphate. ATP + Shikimate <=> ADP + Shikimate 3-phosphate (R02412, EC 2.7.1.71). Catalysed by shikimate kinase: 109848815.
Step 6: Shikimate 3-phosphate <=> 5-O-(1-Carboxyvinyl)-3-phosphoshikimate. Phosphoenolpyruvate + Shikimate 3-phosphate <=> Orthophosphate + 5-O-(1-Carboxyvinyl)-3-phosphoshikimate (R03460, EC 2.5.1.19). Catalysed by 3-phosphoshikimate 1-carboxyvinyltransferase: 109822376.
Step 7: 5-O-(1-Carboxyvinyl)-3-phosphoshikimate => Chorismate. 5-O-(1-Carboxyvinyl)-3-phosphoshikimate <=> Chorismate + Orthophosphate (R01714, EC 4.2.3.5). Catalysed by chorismate synthase: 109832817, 109832832.

## Tryptophan biosynthesis, chorismate => tryptophan (module M00023, complete in this genome)
Step 1: Chorismate => Anthranilate. Chorismate + Ammonia <=> Anthranilate + Pyruvate + H2O (R00985, EC 4.1.3.27). Catalysed by anthranilate synthase component I: 109827749; anthranilate synthase component II: 109844436, 109846118, 109848196. Alternatively: Chorismate + L-Glutamine <=> Anthranilate + Pyruvate + L-Glutamate (R00986, EC 4.1.3.27). Catalysed by anthranilate synthase component I: 109827749; anthranilate synthase component II: 109844436, 109846118, 109848196.
Step 2: Anthranilate <=> N-(5-Phospho-D-ribosyl)anthranilate. N-(5-Phospho-D-ribosyl)anthranilate + Diphosphate <=> Anthranilate + 5-Phospho-alpha-D-ribose 1-diphosphate (R01073, EC 2.4.2.18). Catalysed by anthranilate phosphoribosyltransferase: 109825677, 109826289, 109826935, 109847655.
Step 3: N-(5-Phospho-D-ribosyl)anthranilate <=> 1-(2-Carboxyphenylamino)-1-deoxy-D-ribulose 5-phosphate (R03509, EC 5.3.1.24). Catalysed by phosphoribosylanthranilate isomerase: 109828051, 109831964.
Step 4: 1-(2-Carboxyphenylamino)-1-deoxy-D-ribulose 5-phosphate <=> Indoleglycerol phosphate. 1-(2-Carboxyphenylamino)-1-deoxy-D-ribulose 5-phosphate <=> Indoleglycerol phosphate + CO2 + H2O (R03508, EC 4.1.1.48). Catalysed by indole-3-glycerol phosphate synthase: 109843477, 109849051.
Step 5: Indoleglycerol phosphate <=> L-Tryptophan. L-Serine + Indoleglycerol phosphate <=> L-Tryptophan + D-Glyceraldehyde 3-phosphate + H2O (R02722, EC 4.2.1.20). Catalysed by tryptophan synthase alpha chain: 109833036, 109834497, 109834500, 109835212; tryptophan synthase beta chain: 109833341, 109847979, 109848233; tryptophan synthase beta chain: 109841028.

## Phenylalanine biosynthesis, chorismate => arogenate => phenylalanine (module M00910, complete in this genome)
Step 1: Chorismate <=> Prephenate (R01715, EC 5.4.99.5). Catalysed by chorismate mutase: 109822755, 109841241, 109842039, 109845575, 109848982.
Step 2: Prephenate => L-Arogenate. Oxaloacetate + L-Arogenate <=> L-Aspartate + Prephenate (R01731, EC 2.6.1.78). Catalysed by bifunctional aspartate aminotransferase and glutamate/aspartate-prephenate aminotransferase: 109838859, 109839520. Alternatively: L-Arogenate + 2-Oxoglutarate <=> Prephenate + L-Glutamate (R07276, EC 2.6.1.79). Catalysed by bifunctional aspartate aminotransferase and glutamate/aspartate-prephenate aminotransferase: 109838859, 109839520.
Step 3: L-Arogenate => L-Phenylalanine. L-Arogenate <=> L-Phenylalanine + H2O + CO2 (R00691, EC 4.2.1.51, 4.2.1.91). Catalysed by arogenate/prephenate dehydratase: 109830906, 109833495, 109840623, 109844032, 109844033, 109850743.

## Phenylalanine biosynthesis, chorismate => phenylpyruvate => phenylalanine (module M00024, partly present)
Step 1: Chorismate <=> Prephenate. Reaction R01715 (109822755, 109841241, 109842039, 109845575, 109848982), as in step 1 of module M00910.
Step 2: Prephenate => Phenylpyruvate. Prephenate <=> Phenylpyruvate + H2O + CO2 (R01373, EC 4.2.1.51, 4.2.1.91). Catalysed by arogenate/prephenate dehydratase: 109830906, 109833495, 109840623, 109844032, 109844033, 109850743.
Step 3: Phenylpyruvate <=> L-Phenylalanine. L-Phenylalanine + 2-Oxoglutarate <=> Phenylpyruvate + L-Glutamate (R00694, EC 2.6.1.1, 2.6.1.5, 2.6.1.9). Catalysed by aspartate aminotransferase, chloroplastic: 109819422; tyrosine aminotransferase: 109822122, 109823294, 109829210, 109829667, 109840566, 109840572; histidinol-phosphate aminotransferase: 109819916, 109821861; aspartate aminotransferase, cytoplasmic: 109839903, 109848335; aspartate aminotransferase, mitochondrial: 109823837; bifunctional aspartate aminotransferase and glutamate/aspartate-prephenate aminotransferase: 109838859, 109839520.

## Further reactions
3-(4-Hydroxyphenyl)pyruvate <=> L-Tyrosine. L-Tyrosine + 2-Oxoglutarate <=> 3-(4-Hydroxyphenyl)pyruvate + L-Glutamate (R00734, EC 2.6.1.1, 2.6.1.5, 2.6.1.9). Catalysed by aspartate aminotransferase, chloroplastic: 109819422; tyrosine aminotransferase: 109822122, 109823294, 109829210, 109829667, 109840566, 109840572; histidinol-phosphate aminotransferase: 109819916, 109821861; aspartate aminotransferase, cytoplasmic: 109839903, 109848335; aspartate aminotransferase, mitochondrial: 109823837; bifunctional aspartate aminotransferase and glutamate/aspartate-prephenate aminotransferase: 109838859, 109839520.
L-Arogenate => L-Tyrosine. L-Arogenate + NADP+ <=> L-Tyrosine + CO2 + NADPH + H+ (R00733, EC 1.3.1.78). Catalysed by arogenate dehydrogenase (NADP+), plant: 109835324, 109835734, 109843924.
Indoleglycerol phosphate <=> Indole. Indoleglycerol phosphate <=> Indole + D-Glyceraldehyde 3-phosphate (R02340, EC 4.2.1.20). Catalysed by tryptophan synthase alpha chain: 109833036, 109834497, 109834500, 109835212; tryptophan synthase beta chain: 109833341, 109847979, 109848233; tryptophan synthase beta chain: 109841028.
Indole => L-Tryptophan. L-Serine + Indole <=> L-Tryptophan + H2O (R00674, EC 4.2.1.20). Catalysed by tryptophan synthase alpha chain: 109833036, 109834497, 109834500, 109835212; tryptophan synthase beta chain: 109833341, 109847979, 109848233; tryptophan synthase beta chain: 109841028.

## Modules complete in this genome
Shikimate pathway, phosphoenolpyruvate + erythrose-4P => chorismate (M00022)
Tryptophan biosynthesis, chorismate => tryptophan (M00023)
Tyrosine biosynthesis, chorismate => arogenate => tyrosine (M00040)
Phenylalanine biosynthesis, chorismate => arogenate => phenylalanine (M00910)
